DUMP biosynthesis in Poseidonocella sedimentorum

Class: Pyrimidine metabolism. Proteins placed by automatic annotation (unreviewed entries).

Sub-pathway: dUMP from dCTP (dUTP route)
Step 2 of 2: dUTP diphosphatase (EC 3.6.1.23). Genes: dut (SAMN04515673_10555, A0A1I6DSR6)
  dUTP + H2O = dUMP + diphosphate + H(+) [RHEA:10248]
